A KEGG organism pathway
Organism: Citrobacter youngae (Prokaryotes > Bacteria > Enterobacteria > Citrobacter)
The steps and any description are KEGG's general ones. This genome's genes are matched to them by orthology.

Reactions:
2-Hydroxy-2,4-pentadienoate => 4-Hydroxy-2-oxopentanoate. 2-Hydroxy-2,4-pentadienoate + H2O <=> 4-Hydroxy-2-oxopentanoate (R02601, EC 4.2.1.80). Catalysed by 2-keto-4-pentenoate hydratase: CD187_18580.
4-Hydroxy-2-oxopentanoate => Pyruvate + Acetaldehyde. Acetaldehyde + Pyruvate <=> 4-Hydroxy-2-oxopentanoate (R00750, EC 4.1.3.39). Catalysed by 4-hydroxy 2-oxovalerate aldolase: dmpG (CD187_18570).
Acetaldehyde => Acetyl-CoA. Acetaldehyde + CoA + NAD+ <=> Acetyl-CoA + NADH + H+ (R00228, EC 1.2.1.10). Catalysed by acetaldehyde dehydrogenase: CD187_18575.
2-Hydroxymuconate <=> gamma-Oxalocrotonate (R03966, EC 5.3.2.6). Catalysed by 4-oxalocrotonate tautomerase: CD187_11685.

Name of this pathway: Dioxin degradation - Citrobacter youngae
KEGG pathway cyo00621
Class: Metabolism > Xenobiotics biodegradation and metabolism

Dioxins and dioxin-like compounds, including PCDDs, PCDFs and PCBs, are persistent organic pollutants (POPs) that are resistant to environmental degradation. However, POPs can be degraded by certain microorganisms with acquisition of a novel set of enzymes, such as biphenyl degradation by Paraburkholderia xenovorans LB400 involving four novel enzymes encoded in operon-like structures. DDT, another POP, and carbazol are also known to be degraded in similar pathways.
